Organism: Homo sapiens

Components:
FIBP (Acidic fibroblast growth factor intracellular-binding protein, UniProt O43427)
TMEM94 (Transmembrane protein 94, UniProt Q12767)
C2CD5 (C2 domain-containing protein 5, UniProt Q86YS7)
CABLES2 (CDK5 and ABL1 enzyme substrate 2, UniProt Q9BTV7)

hu.MAP: huMAP3_09475.1
Evidence: machine learning method evidence used in automatic assertion (ECO:0008004)

Complex: Predicted complex C2CD5-CABLES2-FIBP-TMEM94
Complex Portal accession: CPX-19769